# Protein translocation > peroxisome > importomer translocation system

Organism: Glycine max
Source: MapMan bin assignment (MapMan store resource 533)

Protein translocation > peroxisome > importomer translocation system > cargo-receptor system (4):
LOC100527272, LOC100776249, LOC100789878, LOC100817902

Protein translocation > peroxisome > importomer translocation system > cargo-receptor docking complex (7):
- LOC100820349 (peroxisomal membrane protein 13)
- LOC100786361 (peroxisomal membrane protein PEX14)
- LOC100788885 (peroxisomal membrane protein 13)
- LOC100784152 (peroxisomal membrane protein PEX14)
- LOC100775500 (peroxisomal membrane protein 13)
- PEX14 (peroxisomal membrane protein PEX14)
- glyma.10g118500

Protein translocation > peroxisome > importomer translocation system > receptor monoubiquitination system (6):
LOC100305756, LOC100804178, LOC100804330, LOC100805809, LOC100806291, LOC100814145

Protein translocation > peroxisome > importomer translocation system > receptor polyubiquitination system (5):
glyma.01g093700, LOC100816042, LOC100800681, LOC100783914, LOC100805856

Protein translocation > peroxisome > importomer translocation system > receptor export system (5):
glyma.03g211100 LOC100791170 LOC100803882 LOC100810680 LOC100820183

Identifier: 23.4.1
Parent bin: Protein translocation > peroxisome
Child terms with annotated genes: Protein translocation > peroxisome > importomer translocation system > cargo-receptor system (4); Protein translocation > peroxisome > importomer translocation system > cargo-receptor docking complex (7); Protein translocation > peroxisome > importomer translocation system > receptor monoubiquitination system (6); Protein translocation > peroxisome > importomer translocation system > receptor polyubiquitination system (5); Protein translocation > peroxisome > importomer translocation system > receptor export system (5)
